Organism: Geofilum rubicundum JCM 15548. Proteins placed by automatic annotation (unreviewed entries).

Sub-pathway: acetyl-CoA from acetate
Step 1 of 2: acetate kinase (EC 2.7.2.1). Genes: ackA (JCM15548_12600, A0A0E9LXM1)
  acetate + ATP = acetyl phosphate + ADP [RHEA:11352]

Pathway: acetyl-CoA biosynthesis (metabolic intermediate biosynthesis) in Geofilum rubicundum JCM 15548.
